Organism: Coffea canephora

Inferred computationally, by protein orthology, from the curated rice pathway; names of forms and residue numbers follow that pathway's proteins.

Steps:

Step 1: Binding of ORC at replication origin
Reaction: ATP + ORC1-6 + origin of replication => Origin of replication:ORC1-6
Takes place in: nucleoplasm
Where:
  ORC1-6 = complex of GSCOC_T00008631001, GSCOC_T00034951001, GSCOC_T00002512001, GSCOC_T00032757001, GSCOC_T00027899001, GSCOC_T00032224001
  Origin of replication:ORC1-6 = complex of ORC1-6, origin of replication

Participating genes (6): GSCOC_T00002512001, GSCOC_T00008631001, GSCOC_T00027899001, GSCOC_T00032224001, GSCOC_T00032757001, GSCOC_T00034951001

Name of the pathway: Assembly of pre-replication complex
Plant Reactome R-CCN-9640882

Parent pathway: G1/S transition